Adenosylcobalamin biosynthesis in Anaerostipes caccae L1-92

Class: Cofactor biosynthesis. Proteins placed by automatic annotation (unreviewed entries).

Sub-pathway: cob(II)yrinate a,c-diamide from sirohydrochlorin (anaerobic route)
Step 6 of 10: cobalt-precorrin-5B (C(1))-methyltransferase (EC 2.1.1.195). Genes: cbiD (ANACAC_01577, B0MDD4)
  Co-precorrin-5B + S-adenosyl-L-methionine = Co-precorrin-6A + S-adenosyl-L-homocysteine [RHEA:26285]

Sub-pathway: adenosylcobalamin from cob(II)yrinate a,c-diamide
Step 5 of 7: adenosylcobinamide-phosphate guanylyltransferase (EC 2.7.7.62); adenosylcobinamide kinase (EC 2.7.1.156). Genes: ANACAC_01569 (B0MDC6)
  adenosylcob(III)inamide phosphate + GTP + H(+) = adenosylcob(III)inamide-GDP + diphosphate [RHEA:22712]
  adenosylcob(III)inamide + ATP = adenosylcob(III)inamide phosphate + ADP + H(+) [RHEA:15769]
  adenosylcob(III)inamide + GTP = adenosylcob(III)inamide phosphate + GDP + H(+) [RHEA:15765]
Step 7 of 7: adenosylcobinamide-GDP ribazoletransferase (EC 2.7.8.26). Genes: cobS (ANACAC_01567, B0MDC4)
  alpha-ribazole 5'-phosphate + adenosylcob(III)inamide-GDP = adenosylcob(III)alamin 5'-phosphate + GMP + H(+) [RHEA:23560]
  alpha-ribazole + adenosylcob(III)inamide-GDP = adenosylcob(III)alamin + GMP + H(+) [RHEA:16049]

Not placed at a step:
Other members. Genes: cbiN (ANACAC_01534, B0MD91), cobH (ANACAC_01561, B0MDB8), cobQ (ANACAC_01562, B0MDB9), cobD (ANACAC_01564, B0MDC1), ANACAC_01566 (B0MDC3), cobK (ANACAC_01572, B0MDC9), cobJ (ANACAC_01573, B0MDD0), cobI (ANACAC_01576, B0MDD3)
